Pathway: Ubiquinone and other terpenoid-quinone biosynthesis - Mannheimia sp. USDA-ARS-USMARC-1261
KEGG pathway mvr00130
Organism: Mannheimia sp. USDA-ARS-USMARC-1261 (Prokaryotes > Bacteria > other Gammaproteobacteria > Mannheimia)
The steps and any description are KEGG's general ones. This genome's genes are matched to them by orthology.
Class: Metabolism > Metabolism of cofactors and vitamins

Ubiquinone (UQ), also called coenzyme Q, and plastoquinone (PQ) are electron carriers in oxidative phosphorylation and photosynthesis, respectively. The quinoid nucleus of ubiquinone is derived from the shikimate pathway; 4-hydroxybenzoate is directly formed from chorismate in bacteria, while it can be formed from either chorismate or tyrosine in yeast. The following biosynthesis of terpenoid moiety involves reactions of prenylation, decarboxylation, and three hydroxylations alternating with three methylations. The order of these reactions are somewhat different between bacteria and yeast. Phylloquinone (vitamin K1), menaquinone (vitamin K2), and tocopherol (vitamin E) are fat-soluble vitamins. Phylloquinone is a compound present in all photosynthetic plants serving as a cofactor for photosystem I-mediated electron transport. Menaquinone is an obligatory component of the electron-transfer pathway in bacteria.

Menaquinone biosynthesis, chorismate (+ polyprenyl-PP) => menaquinol (module M00116, complete in this genome):
Step 1: Chorismate <=> Isochorismate (R01717, EC 5.4.4.2). Catalysed by menaquinone-specific isochorismate synthase: X781_5920.
Step 2: Isochorismate => 2-Succinyl-5-enolpyruvyl-6-hydroxy-3-cyclohexene-1-carboxylate. Isochorismate + 2-Oxoglutarate <=> 2-Succinyl-5-enolpyruvyl-6-hydroxy-3-cyclohexene-1-carboxylate + CO2 (R08165, EC 2.2.1.9). Catalysed by 2-succinyl-5-enolpyruvyl-6-hydroxy-3-cyclohexene-1-carboxylate synthase: X781_22180.
Step 3: 2-Succinyl-5-enolpyruvyl-6-hydroxy-3-cyclohexene-1-carboxylate => (1R,6R)-6-Hydroxy-2-succinylcyclohexa-2,4-diene-1-carboxylate. 2-Succinyl-5-enolpyruvyl-6-hydroxy-3-cyclohexene-1-carboxylate <=> (1R,6R)-6-Hydroxy-2-succinylcyclohexa-2,4-diene-1-carboxylate + Pyruvate (R08166, EC 4.2.99.20). Catalysed by 2-succinyl-6-hydroxy-2,4-cyclohexadiene-1-carboxylate synthase: X781_22190.
Step 4: (1R,6R)-6-Hydroxy-2-succinylcyclohexa-2,4-diene-1-carboxylate => 2-Succinylbenzoate. 2-Succinylbenzoate + H2O <=> (1R,6R)-6-Hydroxy-2-succinylcyclohexa-2,4-diene-1-carboxylate (R04031, EC 4.2.1.113). Catalysed by o-succinylbenzoate synthase: X781_8670.
Step 5: 2-Succinylbenzoate => 2-Succinylbenzoyl-CoA. ATP + 2-Succinylbenzoate + CoA <=> AMP + Diphosphate + 2-Succinylbenzoyl-CoA (R04030, EC 6.2.1.26). Catalysed by o-succinylbenzoate---CoA ligase: X781_10990.
Step 6: 2-Succinylbenzoyl-CoA <=> 1,4-Dihydroxy-2-naphthoyl-CoA. 2-Succinylbenzoyl-CoA <=> 1,4-Dihydroxy-2-naphthoyl-CoA + H2O (R07263, EC 4.1.3.36). Catalysed by naphthoate synthase: X781_2560.
Step 7: 1,4-Dihydroxy-2-naphthoyl-CoA => 1,4-Dihydroxy-2-naphthoate. 1,4-Dihydroxy-2-naphthoyl-CoA + H2O <=> 1,4-Dihydroxy-2-naphthoate + CoA (R07262, EC 3.1.2.28). Catalysed by 1,4-dihydroxy-2-naphthoyl-CoA hydrolase: X781_21710.
Step 8: 1,4-Dihydroxy-2-naphthoate + all-trans-Polyprenyl diphosphate => Demethylmenaquinol. all-trans-Polyprenyl diphosphate + 1,4-Dihydroxy-2-naphthoate <=> Demethylmenaquinol + Diphosphate + CO2 (R10757, EC 2.5.1.74). Catalysed by 1,4-dihydroxy-2-naphthoate polyprenyltransferase: X781_19870.
Step 9: Demethylmenaquinol => Menaquinol. Demethylmenaquinol + S-Adenosyl-L-methionine <=> Menaquinol + S-Adenosyl-L-homocysteine (R09736, EC 2.1.1.163). Catalysed by demethylmenaquinone methyltransferase / 2-methoxy-6-polyprenyl-1,4-benzoquinol methylase: X781_20330.

Ubiquinone biosynthesis, prokaryotes, chorismate (+ polyprenyl-PP) => ubiquinol (module M00117, complete in this genome):
Step 1: Chorismate <=> 4-Hydroxybenzoate. 4-Hydroxybenzoate + Pyruvate <=> Chorismate (R01302, EC 4.1.3.40). Catalysed by chorismate lyase: X781_23340.
Step 2: 4-Hydroxybenzoate + all-trans-Polyprenyl diphosphate => 4-Hydroxy-3-polyprenylbenzoate. all-trans-Polyprenyl diphosphate + 4-Hydroxybenzoate <=> 4-Hydroxy-3-polyprenylbenzoate + Diphosphate (R05000, EC 2.5.1.39). Catalysed by 4-hydroxybenzoate polyprenyltransferase: X781_10510.
Step 3: 4-Hydroxy-3-polyprenylbenzoate => 2-Polyprenylphenol. 2-Polyprenylphenol + CO2 <=> 4-Hydroxy-3-polyprenylbenzoate (R04985, EC 4.1.1.98). Catalysed by 4-hydroxy-3-polyprenylbenzoate decarboxylase: X781_4030; flavin prenyltransferase: X781_11660.
Step 4: 2-Polyprenylphenol => 2-Polyprenyl-6-hydroxyphenol. 2-Polyprenylphenol + NADPH + H+ + Oxygen <=> 2-Polyprenyl-6-hydroxyphenol + NADP+ + H2O (R08768, EC 1.14.13.240). Catalysed by 2-polyprenylphenol 6-hydroxylase: X781_6830.
Step 5: 2-Polyprenyl-6-hydroxyphenol => 2-Polyprenyl-6-methoxyphenol. 2-Polyprenyl-6-hydroxyphenol + S-Adenosyl-L-methionine <=> 2-Polyprenyl-6-methoxyphenol + S-Adenosyl-L-homocysteine (R08769, EC 2.1.1.222). Catalysed by 2-polyprenyl-6-hydroxyphenyl methylase / 3-demethylubiquinone-9 3-methyltransferase: X781_7040.
Step 6: 2-Polyprenyl-6-methoxyphenol => 2-Methoxy-6-all-trans-polyprenyl-1,4-benzoquinol. 2-Polyprenyl-6-methoxyphenol + Oxygen <=> 2-Methoxy-6-all-trans-polyprenyl-1,4-benzoquinol + H2O (R12658, EC 1.14.13.-). Catalysed by 2-octaprenyl-6-methoxyphenol hydroxylase: X781_16520.
Step 7: 2-Methoxy-6-all-trans-polyprenyl-1,4-benzoquinol => 5-Methoxy-2-methyl-3-(all-trans-polyprenyl)benzene-1,4-diol. S-Adenosyl-L-methionine + 2-Methoxy-6-all-trans-polyprenyl-1,4-benzoquinol <=> S-Adenosyl-L-homocysteine + 5-Methoxy-2-methyl-3-(all-trans-polyprenyl)benzene-1,4-diol (R09737, EC 2.1.1.201). Catalysed by demethylmenaquinone methyltransferase / 2-methoxy-6-polyprenyl-1,4-benzoquinol methylase: X781_20330.
Step 8: 5-Methoxy-2-methyl-3-(all-trans-polyprenyl)benzene-1,4-diol => 3-Demethylubiquinol. 5-Methoxy-2-methyl-3-(all-trans-polyprenyl)benzene-1,4-diol + Reduced acceptor + Oxygen <=> 3-Demethylubiquinol + Acceptor + H2O (R12067, EC 1.14.99.60). Catalysed by 3-demethoxyubiquinol 3-hydroxylase: X781_22220.
Step 9: 3-Demethylubiquinol => Ubiquinol. S-Adenosyl-L-methionine + 3-Demethylubiquinol <=> S-Adenosyl-L-homocysteine + Ubiquinol (R12657, EC 2.1.1.64). Catalysed by 2-polyprenyl-6-hydroxyphenyl methylase / 3-demethylubiquinone-9 3-methyltransferase: X781_7040.

Further reactions:
  Phylloquinone => Phylloquinol. Phylloquinone + NADH + H+ <=> Phylloquinol + NAD+ (R03816, EC 1.6.5.2). Catalysed by NAD(P)H dehydrogenase (quinone): X781_21400.
  Links 2-Polyprenyl-3-methyl-6-methoxy-1,4-benzoquinone and 2-Polyprenyl-3-methyl-5-hydroxy-6-methoxy-1,4-benzoquinone. 2-Polyprenyl-3-methyl-6-methoxy-1,4-benzoquinone + Reduced acceptor + Oxygen <=> 2-Polyprenyl-3-methyl-5-hydroxy-6-methoxy-1,4-benzoquinone + Acceptor + H2O (R08775, EC 1.14.13.-). Catalysed by 3-demethoxyubiquinol 3-hydroxylase: X781_22220.
  Menaquinone => Menaquinol. Menaquinone + H+ + NADH <=> Menaquinol + NAD+ (R02964, EC 1.6.5.2). Catalysed by NAD(P)H dehydrogenase (quinone): X781_21400.
  2-Polyprenyl-6-methoxyphenol + Oxygen <=> 2-Polyprenyl-6-methoxy-1,4-benzoquinone + H2O (R08773, EC 1.14.13.-). Catalysed by 2-octaprenyl-6-methoxyphenol hydroxylase: X781_16520.
  2-Polyprenyl-6-methoxy-1,4-benzoquinone + S-Adenosyl-L-methionine <=> 2-Polyprenyl-3-methyl-6-methoxy-1,4-benzoquinone + S-Adenosyl-L-homocysteine (R08774). Catalysed by demethylmenaquinone methyltransferase / 2-methoxy-6-polyprenyl-1,4-benzoquinol methylase: X781_20330.

Compounds on the reference map, across all species:
L-Tyrosine; 4-Hydroxybenzoate; p-Coumaroyl-CoA; Chorismate; Geranyl diphosphate; Geranylgeranyl diphosphate; Ubiquinol; trans-Cinnamate; Homogentisate; 4-Coumarate; Menaquinone; Isochorismate; 3-(4-Hydroxyphenyl)pyruvate; Phylloquinone; alpha-Tocopherol; gamma-Tocopherol; 2-Succinylbenzoate; 4-Hydroxybenzoyl-CoA; 2-Succinylbenzoyl-CoA; Phylloquinol; 1,4-Dihydroxy-2-naphthoate; (R)-3-(4-Hydroxyphenyl)lactate; 4-(beta-D-Glucosyloxy)benzoate; all-trans-Nonaprenyl diphosphate; Phytyl diphosphate; 2-Polyprenylphenol; (1R,6R)-6-Hydroxy-2-succinylcyclohexa-2,4-diene-1-carboxylate; Menaquinol; all-trans-Polyprenyl diphosphate; 4-Hydroxy-3-polyprenylbenzoate; Vitamin K1 epoxide; Spirodilactone; Geranylhydroquinone; 2-Phytyl-1,4-naphthoquinone; delta-Tocopherol; beta-Tocopherol; alpha-Tocotrienol; beta-Tocotrienol; gamma-Tocotrienol; delta-Tocotrienol; 1,4-Dihydroxy-2-naphthoyl-CoA; 2-Methyl-6-phytylquinol; 2,3-Dimethyl-5-phytylquinol; 2-Succinyl-5-enolpyruvyl-6-hydroxy-3-cyclohexene-1-carboxylate; Plastoquinol-9; Futalosine; Dehypoxanthine futalosine; Cyclic dehypoxanthine futalosine; 1,4-Dihydroxy-6-naphthoate; Shikonin; 2-Polyprenyl-6-hydroxyphenol; 2-Polyprenyl-6-methoxyphenol; 3,4-Dihydroxy-5-polyprenylbenzoate; 3-Methoxy-4-hydroxy-5-polyprenylbenzoate; 2-Methyl-6-solanyl-1,4-benzoquinol; Geranyl-hydroxybenzoate; 3''-Hydroxy-geranylhydroquinone; Deoxyshikonin; Dihydroechinofuran; Dihydroshikonofuran; Demethylmenaquinol; 2-Methoxy-6-all-trans-polyprenyl-1,4-benzoquinol; 5-Methoxy-2-methyl-3-(all-trans-polyprenyl)benzene-1,4-diol; 2,3-Epoxymenaquinone; 6-Geranylgeranyl-2-methylbenzene-1,4-diol; 6-Geranylgeranyl-2,3-dimethylbenzene-1,4-diol; 3-[(1-Carboxyvinyl)oxy]benzoate; 6-Amino-6-deoxyfutalosine; Demethylphylloquinol; 3-Demethylubiquinol; 2-Carboxy-1,4-naphthoquinone

Modules complete in this genome:
  Menaquinone biosynthesis, chorismate (+ polyprenyl-PP) => menaquinol (M00116)
  Ubiquinone biosynthesis, prokaryotes, chorismate (+ polyprenyl-PP) => ubiquinol (M00117)

Related pathways:
  Oxidative phosphorylation; Phenylalanine, tyrosine and tryptophan biosynthesis; Terpenoid backbone biosynthesis
